Organism: Setaria viridis
Source: MapMan bin assignment (PLAZA 5.0)

Genes assigned to this bin (3):
- LOC117837630 (F-box/kelch-repeat protein At1g55270)
- LOC117839149 (F-box/kelch-repeat protein At1g55270)
- LOC117843014 (F-box/kelch-repeat protein At1g55270)

MapMan bin: Secondary metabolism > phenolics > p-coumaroyl-CoA biosynthesis > phenylalanine ammonia lyase activity > substrate adaptor of regulatory SCF ubiquitin ligase (SAGL1)
Identifier: 9.2.1.1.3
Parent bin: Secondary metabolism > phenolics > p-coumaroyl-CoA biosynthesis > phenylalanine ammonia lyase activity
